Nitrogen metabolism in Bathycoccus prasinos

Class: Energy metabolism. Proteins placed by automatic annotation (unreviewed entries).

Other members. Genes: Bathy12g01040 (K8ELP3)
